Organism: Pseudooceanicola spongiae. Proteins placed by automatic annotation (unreviewed entries).

Member: glycerol-3-phosphate dehydrogenase [NAD(P)(+)] (EC 1.1.1.94); glycerol-3-phosphate dehydrogenase (NAD(+)) (EC 1.1.1.8). Genes: gpsA (F3W81_14960, A0A7L9WQ02)
  sn-glycerol 3-phosphate + NAD(+) = dihydroxyacetone phosphate + NADH + H(+) [RHEA:11092]
  sn-glycerol 3-phosphate + NADP(+) = dihydroxyacetone phosphate + NADPH + H(+) [RHEA:11096]

Pathway: glycerophospholipid metabolism (membrane lipid metabolism) in Pseudooceanicola spongiae.
